Pentose phosphate pathway in Lichenicola cladoniae PAMC 26569

Genome GCF_013201075.1 (Alphaproteobacteria); 8 of 8 orthologous groups present.

- Zwf, Glucose-6-phosphate dehydrogenase (COG0364; EC 1.1.1.49): HN018_RS02635 (WP_171836820.1, 514 aa), HN018_RS13410 (WP_239478655.1, 488 aa), HN018_RS18970 (WP_239479343.1, 487 aa), HN018_RS22235 (WP_171837854.1, 504 aa)
  D-glucose 6-phosphate + NADP(+) = 6-phospho-D-glucono-1,5-lactone + NADPH + H(+)
- Pgl, 6-phosphogluconolactonase (COG0363; EC 3.1.1.31): HN018_RS09310 (WP_171834103.1, 263 aa), HN018_RS18955 (WP_171835778.1, 247 aa)
  6-phospho-D-glucono-1,5-lactone + H2O = 6-phospho-D-gluconate + H(+)
- Gnd, 6-phosphogluconate dehydrogenase (COG0362; EC 1.1.1.44): HN018_RS18080 (WP_171835306.1, 477 aa)
  6-phospho-D-gluconate + NADP(+) = D-ribulose 5-phosphate + CO2 + NADPH
- Rpe, Ribulose-5-phosphate 3-epimerase (COG0036; EC 5.1.3.1): HN018_RS20585 (WP_171837051.1, 228 aa)
  D-ribulose 5-phosphate = D-xylulose 5-phosphate
- RpiA, Ribose 5-phosphate isomerase A (COG0120; EC 5.3.1.6): HN018_RS18135 (WP_171835313.1, 238 aa)
  aldehydo-D-ribose 5-phosphate = D-ribulose 5-phosphate
- RpiB, Ribose 5-phosphate isomerase B (COG0698; EC 5.3.1.6): HN018_RS01300 (WP_171832832.1, 158 aa), HN018_RS15865 (WP_171833149.1, 156 aa), HN018_RS21600 (WP_171834216.1, 154 aa), HN018_RS25735 (WP_171837383.1, 161 aa)
  aldehydo-D-ribose 5-phosphate = D-ribulose 5-phosphate
- TktA, Transketolase (COG0021; EC 2.2.1.1): HN018_RS15060 (WP_171833286.1, 666 aa), HN018_RS18985 (WP_239479344.1, 689 aa)
  D-sedoheptulose 7-phosphate + D-glyceraldehyde 3-phosphate = aldehydo-D-ribose 5-phosphate + D-xylulose 5-phosphate
- TalB, Transaldolase (COG0176; EC 2.2.1.2): HN018_RS18980 (WP_171835782.1, 956 aa)
  D-sedoheptulose 7-phosphate + D-glyceraldehyde 3-phosphate = D-erythrose 4-phosphate + beta-D-fructose 6-phosphate
